A KEGG organism pathway
Organism: Hymenobacter busanensis (Prokaryotes > Bacteria > Bacteroidota > Hymenobacter)
The steps and any description are KEGG's general ones. This genome's genes are matched to them by orthology.
Only part of this genome's gene assignments is listed here.

Reaction sequence 1
Step 1: Pimeloyl-[acyl-carrier protein] => 8-Amino-7-oxononanoate. Pimeloyl-[acyl-carrier protein] + L-Alanine <=> 8-Amino-7-oxononanoate + Acyl-carrier protein + CO2 (R10124, EC 2.3.1.47). Catalysed by 8-amino-7-oxononanoate synthase: GUY19_06430.
Step 2: New starting compound: Pimeloyl-CoA => 8-Amino-7-oxononanoate. Pimeloyl-CoA + L-Alanine <=> 8-Amino-7-oxononanoate + CoA + CO2 (R03210, EC 2.3.1.47). Catalysed by 8-amino-7-oxononanoate synthase: GUY19_06430.
Step 3: 8-Amino-7-oxononanoate => 7,8-Diaminononanoate. S-Adenosyl-L-methionine + 8-Amino-7-oxononanoate <=> S-Adenosyl-4-methylthio-2-oxobutanoate + 7,8-Diaminononanoate (R03231, EC 2.6.1.62). Catalysed by adenosylmethionine---8-amino-7-oxononanoate aminotransferase: bioA (GUY19_06440).
Step 4: 7,8-Diaminononanoate => Dethiobiotin. ATP + 7,8-Diaminononanoate + CO2 <=> ADP + Orthophosphate + Dethiobiotin (R03182, EC 6.3.3.3). Catalysed by dethiobiotin synthetase: bioD (GUY19_06435).
Step 5: Dethiobiotin => Biotin. Dethiobiotin + Sulfur donor + 2 S-Adenosyl-L-methionine + 2 e- + 2 H+ <=> Biotin + 2 L-Methionine + 2 5'-Deoxyadenosine (R01078, EC 2.8.1.6). Catalysed by biotin synthase: bioB (GUY19_06425).

Further reactions
- Malonyl-[acp] methyl ester => 3-Ketoglutaryl-[acp] methyl ester. Malonyl-[acp] methyl ester + Malonyl-[acyl-carrier protein] <=> 3-Ketoglutaryl-[acp] methyl ester + CO2 + Acyl-carrier protein (R10115, EC 2.3.1.179). Catalysed by 3-oxoacyl-[acyl-carrier-protein] synthase II: fabF (GUY19_09200).
- Glutaryl-[acp] methyl ester => 3-Ketopimeloyl-[acp] methyl ester. Glutaryl-[acp] methyl ester + Malonyl-[acyl-carrier protein] <=> 3-Ketopimeloyl-[acp] methyl ester + CO2 + Acyl-carrier protein (R10119, EC 2.3.1.179). Catalysed by 3-oxoacyl-[acyl-carrier-protein] synthase II: fabF.
- 8-Amino-7-(carboxyamino)nonanoate => Dethiobiotin. 8-Amino-7-(carboxyamino)nonanoate + ATP <=> Dethiobiotin + ADP + Orthophosphate (R12934, EC 6.3.3.3). Catalysed by dethiobiotin synthetase: bioD.

This pathway is Biotin metabolism - Hymenobacter busanensis.
KEGG pathway hbn00780
Class: Metabolism > Metabolism of cofactors and vitamins

Biotin (vitamin H or vitamin B7) is the essential cofactor of biotin-dependent carboxylases, such as pyruvate carboxylase and acetyl-CoA carboxylase. Mammals cannot synthesize biotin, while in bacteria, fungi, and plants it is synthesized from pimelate thioester through different pathways. In E. coli and many organisms, pimelate thioester is derived from malonyl-ACP. The pathway starts with the methylation to malonyl-ACP methyl ester, followed by the fatty acid chain elongation cycle to form pimeloyl-ACP methyl ester, which is then demethylated to form pimeloyl-ACP. Pimeloyl-ACP is converted to biotin through the final four steps in the biotin bicyclic ring assembly, which are conserved among biotin-producing organisms. In B. subtilis, biotin is derived from pimeloyl-ACP formed by oxidative cleavage of long-chain acyl-ACPs. Some bacteria synthesize biotin from pimeloyl-CoA derived from pimelate. Biotin is covalently attached to biotin-dependent carboxylase by biotin protein ligase, also known as holocarboxylase synthase in mammals, to form an active holocarboxylase. After degradation of the biotinylated carboxylase into biocytin, it is further degraded by biotinidase to release free biotin, which is recycled in holocarboxylase synthesis. Biotin is catabolized by beta-oxidation of the valeric acid side chain or oxidation of sulfur in the heterocyclic ring.

Modules complete in this genome
- Biotin biosynthesis, pimeloyl-ACP/CoA => biotin (M00123)
